# RNA processing > RNA modification > thiolation > CTU1-URM1 pathway

Organism: Lonicera japonica
Source: MapMan bin assignment (PLAZA 5.0)

RNA processing > RNA modification > thiolation > CTU1-URM1 pathway > mercaptopyruvate sulfurtransferase (MST/RDH) (1):
- Lj2A15G76

RNA processing > RNA modification > thiolation > CTU1-URM1 pathway > adenylyltransferase (CNX5) (3):
Lj1A365T16, Lj1A365T17, Lju1319A3G37

RNA processing > RNA modification > thiolation > CTU1-URM1 pathway > CTU1-CTU2 tRNA thiouridylase complex (3):
Lj4A14T52, Lj9A176T24, Lju124A41G42

Identifier: 16.5.5.1
Parent bin: RNA processing > RNA modification > thiolation
Child terms with annotated genes: RNA processing > RNA modification > thiolation > CTU1-URM1 pathway > mercaptopyruvate sulfurtransferase (MST/RDH) (1); RNA processing > RNA modification > thiolation > CTU1-URM1 pathway > adenylyltransferase (CNX5) (3); RNA processing > RNA modification > thiolation > CTU1-URM1 pathway > CTU1-CTU2 tRNA thiouridylase complex (3)
